alpha-Linolenic acid metabolism in Muribaculaceae bacterium sp3 (metagenomic species pangenome msp_1242)
Subsystem of Gut microbiome atlas model msp_1242, a genome-scale metabolic model of Muribaculaceae bacterium sp3 (metagenomic species pangenome msp_1242). It holds 3 reactions.
The model file names no subsystems; reactions are grouped by the subsystem or pathway that their identifiers have in BiGG, VMH, KEGG or MetaCyc, so a group may be only a fragment of its pathway.

reaction | equation | compartment | EC | gene rule | PMID
rxn07679 | H2O + trans-2-Enoyl-OPC8-CoA => 3-Hydroxy-OPC8-CoA | cytosol | 4.2.1.17, 4.2.1.74 | - | -
rxn07683 | H2O + trans-2-Enoyl-OPC6-CoA => 3-Hydroxy-OPC6-CoA | cytosol | 4.2.1.17, 4.2.1.74 | - | -
rxn07687 | H2O + trans-2-Enoyl-OPC4-CoA => 3-Hydroxy-OPC4-CoA | cytosol | 4.2.1.17, 4.2.1.74 | - | -